One subsystem of AGORA2 Edwardsiella tarda EIB202, a genome-scale metabolic model of Edwardsiella tarda EIB202, version 2.01: 19 reactions and 18 genes.

1. 1-deoxy-D-xylulose 5-phosphate synthase, EC 4.1.3.37
   Glyceraldehyde 3-phosphate + H+ + Pyruvate → CO2 + 1-deoxy-D-xylulose 5-phosphate  (cytosol)
   Genes: 498217.4.910.peg
   MetaNetX MNXR55306

2. 1-deoxy-D-xylulose reductoisomerase, reversible, EC 1.1.1.267
   1-deoxy-D-xylulose 5-phosphate + H+ + NADPH ⇌ 2-C-methyl-D-erythritol 4-phosphate + NADP+  (cytosol)
   Genes: ETAE_RS03580 or ispC [WP_012847610.1]
   MetaNetX MNXR1818

3. 2-C-methyl-D-erythritol 4-phosphate cytidylyltransferase, EC 2.7.7.60
   2-C-methyl-D-erythritol 4-phosphate + CTP + H+ → 4-(cytidine 5-diphospho)-2-C-methyl-D-erythritol + Diphosphate  (cytosol)
   Genes: ETAE_RS13445 or ispD [WP_012849702.1]
   MetaNetX MNXR69431

4. 4-(cytidine 5-diphospho)-2-C-methyl-D-erythritol kinase, EC 2.7.1.148
   4-(cytidine 5-diphospho)-2-C-methyl-D-erythritol + ATP → 2-phospho-4-(cytidine 5-diphospho)-2-C-methyl-D-erythritol + ADP + H+  (cytosol)
   Genes: ETAE_RS06605
   MetaNetX MNXR1102

5. 2-C-methyl-D-erythritol 2,4-cyclodiphosphate synthase, EC 4.6.1.12
   2-phospho-4-(cytidine 5-diphospho)-2-C-methyl-D-erythritol → 2-C-methyl-D-erythritol 2,4-cyclodiphosphate + CMP  (cytosol)
   Genes: ispF [WP_012849701.1] or ETAE_RS13440
   MetaNetX MNXR3474

6. 2C-methyl-D-erythritol 2,4 cyclodiphosphate dehydratase, EC 1.17.7.1
   2-C-methyl-D-erythritol 2,4-cyclodiphosphate + NADH → 1-hydroxy-2-methyl-2-(E)-butenyl 4-diphosphate + H2O + NAD+  (cytosol)
   Genes: ETAE_RS13025
   MetaNetX MNXR55700

7. 1-hydroxy-2-methyl-2-(E)-butenyl 4-diphosphate reductase (dmpp), EC 1.17.1.2
   1-hydroxy-2-methyl-2-(E)-butenyl 4-diphosphate + H+ + NADH → Dimethylallyl diphosphate + H2O + NAD+  (cytosol)
   Genes: ispH [WP_012847456.1] or ETAE_RS02835
   MetaNetX MNXR68731

8. Dimethylallyl-diphosphate:aspulvinone-E dimethylallyltransferase
   Aspulvinone E + 2 Dimethylallyl diphosphate ⇌ Aspulvinone H + 2 Diphosphate  (cytosol)
   Genes: ETAE_RS01055

9. 4-hydroxy-3-methylbut-2-enyl diphosphate reductase (NADP), reversible, EC 1.17.1.2
   1-hydroxy-2-methyl-2-(E)-butenyl 4-diphosphate + H+ + NADPH ⇌ Dimethylallyl diphosphate + H2O + NADP+  (cytosol)
   Genes: ETAE_RS02835 or ispH [WP_012847456.1]
   MetaNetX MNXR71767

10. dimethylallyl-diphosphate:leachianone-G 2-dimethylallyltransferase
   Dimethylallyl diphosphate + Leachianone G ⇌ Diphosphate + Sophoraflavanone G  (cytosol)
   Genes: ETAE_RS01665

11. dimethylallyl-diphosphate:naringenin 8-dimethylallyltransferase
   Dimethylallyl diphosphate + Naringenin ⇌ Flavaprenin + Diphosphate  (cytosol)
   Genes: ETAE_RS16030 or L1P05_RS16515 [WP_012850232.1]

12. 1-hydroxy-2-methyl-2-(E)-butenyl 4-diphosphate reductase (ipdp), EC 1.17.1.2
   1-hydroxy-2-methyl-2-(E)-butenyl 4-diphosphate + H+ + NADH → H2O + Isopentenyl diphosphate + NAD+  (cytosol)
   Genes: ETAE_RS02835 or ispH [WP_012847456.1]
   MetaNetX MNXR55660

13. geranylgeranyltranstransferase, EC 2.5.1.81
   2-trans,6-trans,10-trans-geranylgeranyl diphosphate(3-) + Isopentenyl diphosphate → all-trans-Pentaprenyl diphosphate + Diphosphate  (cytosol)
   Genes: ispB [WP_012847263.1] or ETAE_RS01850
   MetaNetX MNXR71442

14. trans-pentaprenyltranstransferase, EC 2.5.1.90
   Isopentenyl diphosphate + all-trans-Pentaprenyl diphosphate → all-trans-Hexaprenyl diphosphate + Diphosphate  (cytosol)
   Genes: ETAE_RS01850 or ispB [WP_012847263.1]
   MetaNetX MNXR74519

15. trans-hexaprenyltranstransferase, EC 2.5.1.30
   all-trans-Hexaprenyl diphosphate + Isopentenyl diphosphate → all-trans-Heptaprenyl diphosphate + Diphosphate  (cytosol)
   Genes: ETAE_RS01850 or ispB [WP_012847263.1]
   MetaNetX MNXR69238

16. all-trans-Heptaprenyltransferase, EC 2.5.1.90
   all-trans-Heptaprenyl diphosphate + Isopentenyl diphosphate → all-trans-Octaprenyl diphosphate + Diphosphate  (cytosol)
   Genes: ispB [WP_012847263.1] or ETAE_RS01850
   MetaNetX MNXR74518

17. isopentenyl-diphosphateNAD(P)+ oxidoreductase, EC 1.17.1.2
   1-hydroxy-2-methyl-2-(E)-butenyl 4-diphosphate + H+ + NADPH → H2O + Isopentenyl diphosphate + NADP+  (cytosol)
   Genes: ETAE_RS02835 or ispH [WP_012847456.1]
   MetaNetX MNXR57060

18. S-prenyl-L-cysteine:oxygen oxidoreductase
   H2O + O2 + Prenyl-L-cysteine → L-cysteine + Hydrogen peroxide + Prenal  (cytosol)
   Genes: WP_015683219.1

19. solanesyl-diphosphate:4-hydroxybenzoate nonaprenyltransferase
   4-hydroxybenzoate + all-trans-Nonaprenyl diphosphate; solanesyl diphosphate ⇌ Nonaprenyl-4-hydroxybenzoate + Diphosphate  (cytosol)
   Genes: ETAE_RS01055

Genes: ETAE_RS06605, ETAE_RS01055, ispH, ETAE_RS02835, ETAE_RS03580, ispC, 498217.4.910.peg, ispB, ETAE_RS01850, ETAE_RS01665, ETAE_RS13025, ispF, ETAE_RS13440, ETAE_RS13445, ispD, ETAE_RS16030, L1P05_RS16515, WP_015683219.1

Subsystem: Terpenoid backbone biosynthesis